Organism: Xylophilus rhododendri. Proteins placed by automatic annotation (unreviewed entries).

Sub-pathway: L-valine from pyruvate
Step 1 of 4: acetolactate synthase (EC 2.2.1.6). Genes: ilvN (GT347_02195, A0A857J1D5), GT347_02200 (A0A857J1D6), ilvB (GT347_21470, A0A857JB81)
  2 pyruvate + H(+) = (2S)-2-acetolactate + CO2 [RHEA:25249]
Step 3 of 4: dihydroxy-acid dehydratase (EC 4.2.1.9). Genes: ilvD (GT347_23590, A0A857J9J7)
  (2R,3R)-2,3-dihydroxy-3-methylpentanoate = (S)-3-methyl-2-oxopentanoate + H2O [RHEA:27694]
  (2R)-2,3-dihydroxy-3-methylbutanoate = 3-methyl-2-oxobutanoate + H2O [RHEA:24809]
Step 4 of 4: branched-chain-amino-acid transaminase (EC 2.6.1.42). Genes: ilvE (GT347_14190, A0A857J711)
  L-leucine + 2-oxoglutarate = 4-methyl-2-oxopentanoate + L-glutamate [RHEA:18321]
  L-valine + 2-oxoglutarate = 3-methyl-2-oxobutanoate + L-glutamate [RHEA:24813]
  L-isoleucine + 2-oxoglutarate = (S)-3-methyl-2-oxopentanoate + L-glutamate [RHEA:24801]

Pathway: L-valine biosynthesis (amino-acid biosynthesis) in Xylophilus rhododendri.
